Organism: Oropetium thomaeum
Source: MapMan bin assignment (PLAZA 5.0)

Core components (13):
Ot_Chr1_g02730, Ot_Un172_g28325, Ot_Chr3_g19455, Ot_Chr10_gn30062, Ot_Chr10_g21866, Ot_Un6_gn41082, Ot_Un164_gn40416, Ot_Chr3_gn34679, Ot_Chr3_gn33639, Ot_Un166_gn40523, Ot_Chr4_g07709, Ot_Chr4_gn34926, Ot_Chr10_g26000

Accessory assembly components (10):
Ot_Chr9_g20307, Ot_Chr6_g01642, Ot_Chr4_g00980, Ot_Chr4_g07978, Ot_Chr1_g21652, Ot_Chr1_gn31375, Ot_Chr4_g00411, Ot_Chr4_g23677, Ot_Chr2_g05926, Ot_Chr4_g21365

MapMan bin: Cellular respiration > oxidative phosphorylation > cytochrome c oxidase complex
Identifier: 2.4.5
Parent bin: Cellular respiration > oxidative phosphorylation
Child terms with annotated genes: Cellular respiration > oxidative phosphorylation > cytochrome c oxidase complex > core components (13); Cellular respiration > oxidative phosphorylation > cytochrome c oxidase complex > accessory assembly components (10)
